L-homocysteine biosynthesis in Pedococcus badiiscoriae

Class: Amino-acid biosynthesis. Proteins placed by automatic annotation (unreviewed entries).

Sub-pathway: L-homocysteine from S-adenosyl-L-homocysteine
Step 1 of 1: adenosylhomocysteinase (EC 3.13.2.1). Genes: ahcY (BJ986_002176, A0A852WFZ7)
  S-adenosyl-L-homocysteine + H2O = L-homocysteine + adenosine [RHEA:21708]
